L-methionine biosynthesis via de novo pathway in Actinacidiphila guanduensis

Class: Amino-acid biosynthesis. Proteins placed by automatic annotation (unreviewed entries).

Sub-pathway: L-homoserine from L-aspartate
Step 1 of 3: aspartate kinase (EC 2.7.2.4). Genes: SAMN05216259_102408 (A0A1G9Y498)
  L-aspartate + ATP = 4-phospho-L-aspartate + ADP [RHEA:23776]
Step 2 of 3: aspartate-semialdehyde dehydrogenase (EC 1.2.1.11). Genes: asd (SAMN05216259_12044, A0A1H0QXZ7)
  L-aspartate 4-semialdehyde + phosphate + NADP(+) = 4-phospho-L-aspartate + NADPH + H(+) [RHEA:24284]
Step 3 of 3: homoserine dehydrogenase (EC 1.1.1.3). Genes: SAMN05216259_103148 (A0A1G9ZGH4)
  L-homoserine + NAD(+) = L-aspartate 4-semialdehyde + NADH + H(+) [RHEA:15757]
  L-homoserine + NADP(+) = L-aspartate 4-semialdehyde + NADPH + H(+) [RHEA:15761]

Sub-pathway: L-methionine from L-homocysteine (MetE route)
Step 1 of 1: 5-methyltetrahydropteroyltriglutamate--homocysteine S-methyltransferase (EC 2.1.1.14). Genes: metE (SAMN05216259_104102, A0A1H0B9M0)
  5-methyltetrahydropteroyltri-L-glutamate + L-homocysteine = tetrahydropteroyltri-L-glutamate + L-methionine [RHEA:21196]

Sub-pathway: L-methionine from L-homocysteine (MetH route)
Step 1 of 1: methionine synthase (EC 2.1.1.13). Genes: SAMN05216259_111183 (A0A1H0LEB9)
  (6S)-5-methyl-5,6,7,8-tetrahydrofolate + L-homocysteine = (6S)-5,6,7,8-tetrahydrofolate + L-methionine [RHEA:11172]

Sub-pathway: O-acetyl-L-homoserine from L-homoserine
Step 1 of 1: homoserine O-acetyltransferase (EC 2.3.1.31). Genes: metXA (SAMN05216259_101113, A0A1G9V3K7)
  L-homoserine + acetyl-CoA = O-acetyl-L-homoserine + CoA [RHEA:13701]
